Heme O biosynthesis in Mycolicibacterium moriokaense

Class: Porphyrin-containing compound metabolism. Proteins placed by automatic annotation (unreviewed entries).

Sub-pathway: heme O from protoheme
Step 1 of 1: heme o synthase (EC 2.5.1.141). Genes: ctaB (C8E89_105202, A0A318HI41), ctaB (C8E89_10448, A0A318HJ41)
  heme b + (2E,6E)-farnesyl diphosphate + H2O = Fe(II)-heme o + diphosphate [RHEA:28070]
